A KEGG organism pathway
Organism: Gamma proteobacterium HdN1 (Prokaryotes > Bacteria > other Gammaproteobacteria > unclassified Gammaproteobacteria)
The steps and any description are KEGG's general ones. This genome's genes are matched to them by orthology.

Reaction sequence 1 (genes listed for only part of it):
1) Tetrahydrofolate <=> 5,10-Methylenetetrahydrofolate. 5,10-Methylenetetrahydrofolate + Glycine + H2O <=> Tetrahydrofolate + L-Serine (R00945, EC 2.1.2.1). Catalysed by glycine hydroxymethyltransferase: glyA (HDN1F_25330).
2) 5,10-Methylenetetrahydrofolate <=> 5,10-Methenyltetrahydrofolate. 5,10-Methylenetetrahydrofolate + NADP+ <=> 5,10-Methenyltetrahydrofolate + NADPH (R01220, EC 1.5.1.5). Catalysed by methylenetetrahydrofolate dehydrogenase (NADP+) / methenyltetrahydrofolate cyclohydrolase: folD (HDN1F_16510).
3) 5,10-Methenyltetrahydrofolate <=> 10-Formyltetrahydrofolate. 5,10-Methenyltetrahydrofolate + H2O <=> 10-Formyltetrahydrofolate + H+ (R01655, EC 3.5.4.9). Catalysed by methylenetetrahydrofolate dehydrogenase (NADP+) / methenyltetrahydrofolate cyclohydrolase: folD.
4) 10-Formyltetrahydrofolate <=> Tetrahydrofolate. Reaction R00943. No gene is listed for this step.

Reaction sequence 2 (genes listed for only part of it):
1) L-Methionine => S-Adenosyl-L-methionine. Orthophosphate + Diphosphate + S-Adenosyl-L-methionine <=> ATP + L-Methionine + H2O (R00177, EC 2.5.1.6). Catalysed by S-adenosylmethionine synthetase: metK (HDN1F_36480).
2) S-Adenosyl-L-methionine => S-Adenosyl-L-homocysteine. S-Adenosyl-L-methionine + DNA cytosine <=> S-Adenosyl-L-homocysteine + 5-Methylcytosine in DNA (R04858, EC 2.1.1.37). Catalysed by DNA (cytosine-5)-methyltransferase 1: HDN1F_19590.
3) S-Adenosyl-L-homocysteine => L-Homocysteine. S-Adenosyl-L-homocysteine + H2O <=> Adenosine + L-Homocysteine (R00192, EC 3.13.2.1). Catalysed by adenosylhomocysteinase: ahcY (HDN1F_36490).
4) L-Serine + L-Homocysteine => L-Cystathionine. Reaction R01290. No gene is listed for this step.

Further reactions:
- 5-Methyltetrahydrofolate <=> Tetrahydrofolate. 5-Methyltetrahydrofolate + L-Homocysteine <=> Tetrahydrofolate + L-Methionine (R00946, EC 2.1.1.13). Catalysed by 5-methyltetrahydrofolate--homocysteine methyltransferase: metH (HDN1F_16730).
- Tetrahydrofolate <=> 5,10-Methylenetetrahydrofolate. [Protein]-S8-aminomethyldihydrolipoyllysine + Tetrahydrofolate <=> Dihydrolipoylprotein + 5,10-Methylenetetrahydrofolate + Ammonia (R04125, EC 2.1.2.10). Catalysed by glycine cleavage system T protein (aminomethyltransferase): gcvT (HDN1F_01250).
- 5,10-Methylenetetrahydrofolate <=> Dihydrofolate. dUMP + 5,10-Methylenetetrahydrofolate <=> Dihydrofolate + dTMP (R02101, EC 2.1.1.45). Catalysed by thymidylate synthase: thyA (HDN1F_01400).
- Dihydrofolate <=> Tetrahydrofolate. Tetrahydrofolate + NAD+ <=> Dihydrofolate + NADH + H+ (R00936, EC 1.5.1.3). Catalysed by dihydrofolate reductase: dfrA (HDN1F_01410); dihydromonapterin reductase / dihydrofolate reductase: HDN1F_04320.
- Dihydrofolate <=> Tetrahydrofolate. Tetrahydrofolate + NADP+ <=> Dihydrofolate + NADPH + H+ (R00939, EC 1.5.1.3). Catalysed by dihydrofolate reductase: dfrA; dihydromonapterin reductase / dihydrofolate reductase: HDN1F_04320.
- 5,10-Methylenetetrahydrofolate => 5-Methyltetrahydrofolate. 5-Methyltetrahydrofolate + NAD+ <=> 5,10-Methylenetetrahydrofolate + NADH + H+ (R07168, EC 1.5.1.54). Catalysed by methylenetetrahydrofolate reductase (NADH): metF (HDN1F_36500).
- 5,10-Methenyltetrahydrofolate => Folinic acid. Folinic acid <=> 5,10-Methenyltetrahydrofolate + H2O (R02300, EC 2.1.2.10). Catalysed by glycine cleavage system T protein (aminomethyltransferase): gcvT.
- Folinic acid => 5,10-Methenyltetrahydrofolate. ATP + Folinic acid + H+ <=> ADP + Orthophosphate + 5,10-Methenyltetrahydrofolate (R02301, EC 6.3.3.2). Catalysed by 5-formyltetrahydrofolate cyclo-ligase: HDN1F_01200.
- 5,10-Methenyltetrahydrofolate => Tetrahydrofolate. 5'-Phosphoribosylglycinamide + 5,10-Methenyltetrahydrofolate + H2O <=> 5'-Phosphoribosyl-N-formylglycinamide + Tetrahydrofolate (R04326, EC 2.1.2.2). Catalysed by phosphoribosylglycinamide formyltransferase 1: purN (HDN1F_32540).
- 10-Formyltetrahydrofolate => Tetrahydrofolate. 10-Formyltetrahydrofolate + H2O <=> Formate + Tetrahydrofolate (R00944, EC 3.5.1.10). Catalysed by formyltetrahydrofolate deformylase: purU (HDN1F_15020).
- 10-Formyltetrahydrofolate <=> Tetrahydrofolate. 10-Formyltetrahydrofolate + 5'-Phosphoribosylglycinamide <=> Tetrahydrofolate + 5'-Phosphoribosyl-N-formylglycinamide (R04325, EC 2.1.2.2). Catalysed by phosphoribosylglycinamide formyltransferase 1: purN.
- 10-Formyltetrahydrofolate <=> Tetrahydrofolate. 10-Formyltetrahydrofolate + 1-(5'-Phosphoribosyl)-5-amino-4-imidazolecarboxamide <=> Tetrahydrofolate + 1-(5'-Phosphoribosyl)-5-formamido-4-imidazolecarboxamide (R04560, EC 2.1.2.3). Catalysed by phosphoribosylaminoimidazolecarboxamide formyltransferase / IMP cyclohydrolase: purH (HDN1F_26450).
- Folate => Tetrahydrofolate. Tetrahydrofolate + 2 NAD+ <=> Folate + 2 NADH + 2 H+ (R00937, EC 1.5.1.3). Catalysed by dihydrofolate reductase: dfrA.
- Folate => Tetrahydrofolate. Tetrahydrofolate + 2 NADP+ <=> Folate + 2 NADPH + 2 H+ (R00940, EC 1.5.1.3). Catalysed by dihydrofolate reductase: dfrA.
- Folate <=> Dihydrofolate. Dihydrofolate + NAD+ <=> Folate + NADH + H+ (R02235, EC 1.5.1.3). Catalysed by dihydrofolate reductase: dfrA.
- Folate <=> Dihydrofolate. Dihydrofolate + NADP+ <=> Folate + NADPH + H+ (R02236, EC 1.5.1.3). Catalysed by dihydrofolate reductase: dfrA.

Other genes on the map:
- gcvPA (HDN1F_01270): Glycine dehydrogenase (Decarboxylating) subunit A [K00282; EC 1.4.4.2]
- gcvPB (HDN1F_01280): Glycine dehydrogenase subunit B [K00283; EC 1.4.4.2]
- lpdG (HDN1F_15620): 2-oxoglutarate dehydrogenase, lipoamide dehydrogenase subunit [K00382; EC 1.8.1.4]
- gcvH (HDN1F_01260): Glycine cleavage H-protein [K02437]
- HDN1F_11080: Glucose-methanol-choline oxidoreductase

The pathway described above: One carbon pool by folate - Gamma proteobacterium HdN1
KEGG pathway gpb00670
Class: Metabolism > Metabolism of cofactors and vitamins

Modules complete in this genome:
- Tetrahydrofolate biosynthesis, GTP => THF (M00126)
- Glycine cleavage system (M00621)
